Organism: Alkalispirillum mobile. Proteins placed by automatic annotation (unreviewed entries).

Sub-pathway: CDP-diacylglycerol from sn-glycerol 3-phosphate
Step 3 of 3: phosphatidate cytidylyltransferase (EC 2.7.7.41). Genes: DFR31_0627 (A0A498CEH7)
  a 1,2-diacyl-sn-glycero-3-phosphate + CTP + H(+) = a CDP-1,2-diacyl-sn-glycerol + diphosphate [RHEA:16229]

Pathway: CDP-diacylglycerol biosynthesis (phospholipid metabolism) in Alkalispirillum mobile.
